Organism: Esox lucius. Proteins placed by automatic annotation (unreviewed entries).

Sub-pathway: protein N(6)-(lipoyl)lysine from lipoate
Step 2 of 2: lipoyl amidotransferase (EC 2.3.1.200). Genes: LIPT1 (A0A3P8ZK27)
  N(6)-[(R)-lipoyl]-L-lysyl-[glycine-cleavage complex H protein] + L-lysyl-[lipoyl-carrier protein] = L-lysyl-[glycine-cleavage complex H protein] + N(6)-[(R)-lipoyl]-L-lysyl-[lipoyl-carrier protein] [RHEA:16413]
  (R)-lipoyl-5'-AMP + L-lysyl-[lipoyl-carrier protein] = N(6)-[(R)-lipoyl]-L-lysyl-[lipoyl-carrier protein] + AMP + 2 H(+) [RHEA:20473]

Pathway: protein lipoylation via exogenous pathway (protein modification) in Esox lucius.
